Organism: Vibrio ezurae NBRC 102218. Proteins placed by automatic annotation (unreviewed entries).

Sub-pathway: AMP from ADP
Step 1 of 1: adenylate kinase (EC 2.7.4.3). Genes: adk (VEZ01S_01_00480, U3CAA2)
  AMP + ATP = 2 ADP [RHEA:12973]

Sub-pathway: AMP from adenine
Step 1 of 1: adenine phosphoribosyltransferase (EC 2.4.2.7). Genes: apt (VEZ01S_07_01150, U3CL70)
  AMP + diphosphate = 5-phospho-alpha-D-ribose 1-diphosphate + adenine [RHEA:16609]

Pathway: AMP biosynthesis via salvage pathway (purine metabolism) in Vibrio ezurae NBRC 102218.
